Protein pupylation in [Brevibacterium] flavum

Class: Protein modification. Proteins placed by automatic annotation (unreviewed entries).

Other members. Genes: pafA (YH66_07905, A0A0F6WQQ2)
